Phenylpropanoid biosynthesis in Verticillium albo-atrum (strain VaMs.102 / ATCC MYA-4576 / FGSC 10136)
Subsystem of Path2Models BMID000000142552, a genome-scale metabolic model of Verticillium albo-atrum (strain VaMs.102 / ATCC MYA-4576 / FGSC 10136). It holds 4 reactions and 11 genes.
The model assigns no subsystems; reactions are grouped by the KEGG pathway of their KEGG reaction, so a group may be only a fragment of its pathway. Arrows are two-way because the pipeline did not curate directions.

- 4-hydroxycinnamyl alcohol <-> p-hydroxyphenyl lignin in the intracellular. Donor:hydrogen-peroxide oxidoreductase (EC 1.11.1.21, 1.11.1.7), encoded by VDBG_09593. KEGG R04007.
- coniferol <-> guaiacyl lignin in the intracellular. Donor:hydrogen-peroxide oxidoreductase (EC 1.11.1.21, 1.11.1.7), encoded by VDBG_09593. KEGG R02596.
- sinapyl alcohol <-> syringal lignin in the intracellular. Donor:hydrogen-peroxide oxidoreductase (EC 1.11.1.21, 1.11.1.7), encoded by VDBG_09593. KEGG R03919.
- H2O + cis-beta-D-glucosyl-2-hydroxycinnamate <-> cis-2-coumarate + D-glucopyranose in the intracellular. beta-D-Glucosyl-2-coumarinate glucohydrolase (EC 3.2.1.21), encoded by VDBG_00526 or VDBG_01947 or VDBG_02084 or VDBG_02246 or VDBG_02556 or VDBG_03835 or VDBG_07559 or VDBG_08009 or VDBG_08474 or VDBG_08593. KEGG R04998.